# gene32264-v1.0-hybrid targets

Organism: Fragaria vesca
Source: PlantRegMap
Method: promoter scan with the factor's binding motif, no further support

Genes with the motif in their promoter (313):
gene00656-v1.0-hybrid, gene00741-v1.0-hybrid, gene00745-v1.0-hybrid, gene00790-v1.0-hybrid, gene00837-v1.0-hybrid, gene00874-v1.0-hybrid, gene00926-v1.0-hybrid, gene01011-v1.0-hybrid, gene01155-v1.0-hybrid, gene01289-v1.0-hybrid, gene01351-v1.0-hybrid, gene01386-v1.0-hybrid, gene01775-v1.0-hybrid, gene01972-v1.0-hybrid, gene01999-v1.0-hybrid, gene02118-v1.0-hybrid, gene02129-v1.0-hybrid, gene02156-v1.0-hybrid, gene02187-v1.0-hybrid, gene02489-v1.0-hybrid, gene02496-v1.0-hybrid, gene02676-v1.0-hybrid, gene03022-v1.0-hybrid, gene03057-v1.0-hybrid, gene03079-v1.0-hybrid,
gene03084-v1.0-hybrid, gene03087-v1.0-hybrid, gene03252-v1.0-hybrid, gene03269-v1.0-hybrid, gene03722-v1.0-hybrid, gene03843-v1.0-hybrid, gene04280-v1.0-hybrid, gene04566-v1.0-hybrid, gene04570-v1.0-hybrid, gene04811-v1.0-hybrid, gene05323-v1.0-hybrid, gene05498-v1.0-hybrid, gene05626-v1.0-hybrid, gene05628-v1.0-hybrid, gene05820-v1.0-hybrid, gene05854-v1.0-hybrid, gene06026-v1.0-hybrid, gene06176-v1.0-hybrid, gene06446-v1.0-hybrid, gene06523-v1.0-hybrid, gene06594-v1.0-hybrid, gene06597-v1.0-hybrid, gene06602-v1.0-hybrid, gene06669-v1.0-hybrid, gene06711-v1.0-hybrid,
gene06832-v1.0-hybrid, gene07062-v1.0-hybrid, gene07608-v1.0-hybrid, gene07843-v1.0-hybrid, gene07920-v1.0-hybrid, gene08142-v1.0-hybrid, gene08144-v1.0-hybrid, gene08146-v1.0-hybrid, gene08167-v1.0-hybrid, gene08200-v1.0-hybrid, gene08267-v1.0-hybrid, gene08402-v1.0-hybrid, gene08427-v1.0-hybrid, gene08460-v1.0-hybrid, gene08562-v1.0-hybrid, gene08604-v1.0-hybrid, gene08822-v1.0-hybrid, gene09080-v1.0-hybrid, gene09138-v1.0-hybrid, gene09320-v1.0-hybrid, gene09341-v1.0-hybrid, gene09701-v1.0-hybrid, gene09727-v1.0-hybrid, gene09742-v1.0-hybrid, gene09743-v1.0-hybrid,
gene09848-v1.0-hybrid, gene09879-v1.0-hybrid, gene09911-v1.0-hybrid, gene10136-v1.0-hybrid, gene10233-v1.0-hybrid, gene10337-v1.0-hybrid, gene10488-v1.0-hybrid, gene10502-v1.0-hybrid, gene10647-v1.0-hybrid, gene10673-v1.0-hybrid, gene10705-v1.0-hybrid, gene10775-v1.0-hybrid, gene10824-v1.0-hybrid, gene10906-v1.0-hybrid, gene10907-v1.0-hybrid, gene10950-v1.0-hybrid, gene11147-v1.0-hybrid, gene11293-v1.0-hybrid, gene11479-v1.0-hybrid, gene11621-v1.0-hybrid, gene11797-v1.0-hybrid, gene11883-v1.0-hybrid, gene11928-v1.0-hybrid, gene11959-v1.0-hybrid, gene12043-v1.0-hybrid,
gene12048-v1.0-hybrid, gene12102-v1.0-hybrid, gene12222-v1.0-hybrid, gene12305-v1.0-hybrid, gene12307-v1.0-hybrid, gene12568-v1.0-hybrid, gene12853-v1.0-hybrid, gene12987-v1.0-hybrid, gene13086-v1.0-hybrid, gene13101-v1.0-hybrid, gene13102-v1.0-hybrid, gene13105-v1.0-hybrid, gene13318-v1.0-hybrid, gene13386-v1.0-hybrid, gene13387-v1.0-hybrid, gene13546-v1.0-hybrid, gene13778-v1.0-hybrid, gene13904-v1.0-hybrid, gene13919-v1.0-hybrid, gene14360-v1.0-hybrid, gene14700-v1.0-hybrid, gene14814-v1.0-hybrid, gene14994-v1.0-hybrid, gene15030-v1.0-hybrid, gene15054-v1.0-hybrid,
gene15100-v1.0-hybrid, gene15170-v1.0-hybrid, gene15323-v1.0-hybrid, gene15525-v1.0-hybrid, gene15583-v1.0-hybrid, gene15584-v1.0-hybrid, gene15915-v1.0-hybrid, gene16167-v1.0-hybrid, gene16168-v1.0-hybrid, gene16206-v1.0-hybrid, gene16710-v1.0-hybrid, gene16963-v1.0-hybrid, gene17158-v1.0-hybrid, gene17196-v1.0-hybrid, gene17214-v1.0-hybrid, gene17342-v1.0-hybrid, gene17391-v1.0-hybrid, gene17790-v1.0-hybrid, gene17908-v1.0-hybrid, gene18179-v1.0-hybrid, gene18182-v1.0-hybrid, gene18283-v1.0-hybrid, gene18661-v1.0-hybrid, gene18775-v1.0-hybrid, gene18830-v1.0-hybrid,
gene18951-v1.0-hybrid, gene19122-v1.0-hybrid, gene19311-v1.0-hybrid, gene19415-v1.0-hybrid, gene19489-v1.0-hybrid, gene19544-v1.0-hybrid, gene19659-v1.0-hybrid, gene19683-v1.0-hybrid, gene19786-v1.0-hybrid, gene19796-v1.0-hybrid, gene20311-v1.0-hybrid, gene20429-v1.0-hybrid, gene20444-v1.0-hybrid, gene20477-v1.0-hybrid, gene20695-v1.0-hybrid, gene20864-v1.0-hybrid, gene20910-v1.0-hybrid, gene20996-v1.0-hybrid, gene21074-v1.0-hybrid, gene21102-v1.0-hybrid, gene21197-v1.0-hybrid, gene21237-v1.0-hybrid, gene21246-v1.0-hybrid, gene21614-v1.0-hybrid, gene21833-v1.0-hybrid,
gene21958-v1.0-hybrid, gene22105-v1.0-hybrid, gene22312-v1.0-hybrid, gene22449-v1.0-hybrid, gene22558-v1.0-hybrid, gene22565-v1.0-hybrid, gene22695-v1.0-hybrid, gene22753-v1.0-hybrid, gene22754-v1.0-hybrid, gene22878-v1.0-hybrid, gene22961-v1.0-hybrid, gene23021-v1.0-hybrid, gene23164-v1.0-hybrid, gene23192-v1.0-hybrid, gene23346-v1.0-hybrid, gene23350-v1.0-hybrid, gene23447-v1.0-hybrid, gene23449-v1.0-hybrid, gene23494-v1.0-hybrid, gene23592-v1.0-hybrid, gene23786-v1.0-hybrid, gene23955-v1.0-hybrid, gene24130-v1.0-hybrid, gene24283-v1.0-hybrid, gene24408-v1.0-hybrid,
gene24517-v1.0-hybrid, gene24545-v1.0-hybrid, gene24609-v1.0-hybrid, gene24630-v1.0-hybrid, gene24849-v1.0-hybrid, gene25092-v1.0-hybrid, gene25093-v1.0-hybrid, gene25198-v1.0-hybrid, gene25275-v1.0-hybrid, gene25276-v1.0-hybrid, gene25290-v1.0-hybrid, gene25309-v1.0-hybrid, gene25310-v1.0-hybrid, gene25395-v1.0-hybrid, gene25424-v1.0-hybrid, gene25511-v1.0-hybrid, gene25582-v1.0-hybrid, gene25601-v1.0-hybrid, gene25736-v1.0-hybrid, gene25778-v1.0-hybrid, gene25934-v1.0-hybrid, gene25935-v1.0-hybrid, gene25939-v1.0-hybrid, gene26435-v1.0-hybrid, gene26616-v1.0-hybrid,
gene26970-v1.0-hybrid, gene26973-v1.0-hybrid, gene26991-v1.0-hybrid, gene27001-v1.0-hybrid, gene27046-v1.0-hybrid, gene27159-v1.0-hybrid, gene27254-v1.0-hybrid, gene27295-v1.0-hybrid, gene27297-v1.0-hybrid, gene27566-v1.0-hybrid, gene27817-v1.0-hybrid, gene27835-v1.0-hybrid, gene27868-v1.0-hybrid, gene28280-v1.0-hybrid, gene28284-v1.0-hybrid, gene28325-v1.0-hybrid, gene28326-v1.0-hybrid, gene28669-v1.0-hybrid, gene28711-v1.0-hybrid, gene28916-v1.0-hybrid, gene28917-v1.0-hybrid, gene29223-v1.0-hybrid, gene29474-v1.0-hybrid, gene30092-v1.0-hybrid, gene30226-v1.0-hybrid,
gene30545-v1.0-hybrid, gene30741-v1.0-hybrid, gene30823-v1.0-hybrid, gene30825-v1.0-hybrid, gene30849-v1.0-hybrid, gene30933-v1.0-hybrid, gene31781-v1.0-hybrid, gene31787-v1.0-hybrid, gene31837-v1.0-hybrid, gene31851-v1.0-hybrid, gene31939-v1.0-hybrid, gene31997-v1.0-hybrid, gene31998-v1.0-hybrid, gene32053-v1.0-hybrid, gene32102-v1.0-hybrid, gene32439-v1.0-hybrid, gene32509-v1.0-hybrid, gene32622-v1.0-hybrid, gene32646-v1.0-hybrid, gene33820-v1.0-hybrid, gene33826-v1.0-hybrid, gene33889-v1.0-hybrid, gene33915-v1.0-hybrid, gene34104-v1.0-hybrid, gene34111-v1.0-hybrid,
gene34112-v1.0-hybrid, gene34113-v1.0-hybrid, gene34134-v1.0-hybrid, gene34178-v1.0-hybrid, gene34212-v1.0-hybrid, gene34283-v1.0-hybrid, gene34294-v1.0-hybrid, gene34353-v1.0-hybrid, gene34354-v1.0-hybrid, gene34357-v1.0-hybrid, gene34359-v1.0-hybrid, gene34362-v1.0-hybrid, gene34365-v1.0-hybrid, gene34397-v1.0-hybrid, gene34417-v1.0-hybrid, gene34418-v1.0-hybrid, gene34421-v1.0-hybrid, gene34571-v1.0-hybrid, gene34604-v1.0-hybrid, gene34605-v1.0-hybrid, gene34606-v1.0-hybrid, gene34607-v1.0-hybrid, gene34608-v1.0-hybrid, gene34616-v1.0-hybrid, gene34747-v1.0-hybrid,
gene34751-v1.0-hybrid, gene34995-v1.0-hybrid, gene34996-v1.0-hybrid, gene35003-v1.0-hybrid, gene35039-v1.0-hybrid, gene35040-v1.0-hybrid, gene35042-v1.0-hybrid, gene35044-v1.0-hybrid, gene35161-v1.0-hybrid, gene35173-v1.0-hybrid, gene35183-v1.0-hybrid, gene35185-v1.0-hybrid, gene35205-v1.0-hybrid
